Organism: Myotis myotis. Proteins placed by automatic annotation (unreviewed entries).

Member: sulfate adenylyltransferase (EC 2.7.7.4); adenylyl-sulfate kinase (EC 2.7.1.25). Genes: mMyoMyo1_014772 (A0A7J8AP66)
  sulfate + ATP + H(+) = adenosine 5'-phosphosulfate + diphosphate [RHEA:18133]
  adenosine 5'-phosphosulfate + ATP = 3'-phosphoadenylyl sulfate + ADP + H(+) [RHEA:24152]
Member: adenylyl-sulfate kinase (EC 2.7.1.25); sulfate adenylyltransferase (EC 2.7.7.4). Genes: mMyoMyo1_014772 (A0A7J8APR7)
  adenosine 5'-phosphosulfate + ATP = 3'-phosphoadenylyl sulfate + ADP + H(+) [RHEA:24152]
  sulfate + ATP + H(+) = adenosine 5'-phosphosulfate + diphosphate [RHEA:18133]
Other members. Genes: mMyoMyo1_014773 (A0A7J7TU89), mMyoMyo1_014772 (A0A7J8ANP9)

Pathway: sulfate assimilation (sulfur metabolism) in Myotis myotis.
